NAD Metabolism in Fulvimarina manganoxydans CGMCC 1 10972
Subsystem of EMBL GEMs Fulvimarina manganoxydans CGMCC 1 10972, a genome-scale metabolic model of Fulvimarina manganoxydans CGMCC 1 10972. It holds 5 reactions and 3 genes.
The model file names no subsystems; reactions are grouped by the subsystem or pathway that their identifiers have in BiGG, VMH, KEGG or MetaCyc, so a group may be only a fragment of its pathway.

reaction | equation | compartment | EC | gene rule | PMID
NADS2: Nicotinate-mononucleotide adenylyltransferase | ATP + Deamino-NAD+ + L-Glutamine + H2O → AMP + L-Glutamate + H+ + Nicotinamide adenine dinucleotide + Diphosphate | cytosol | 6.3.5.1 | WP_084408912.1 | -
NMNHYD: Nicotinamide ribonucleotide phosphohydrolase | H2O + NMN → Phosphate + N Ribosylnicotinamide C11H15N2O5 | cytosol | 3.1.3.5 | WP_084411370.1 | -
PNP: Purine nucleoside phosphorylase | Phosphate + N Ribosylnicotinamide C11H15N2O5 ⇌ H+ + Nicotinamide + Alpha-D-Ribose 1-phosphate | cytosol | 2.4.2.1 | WP_084408737.1 | -
NICRNS: Nicotinate D-ribonucleotide synthase (ATP) | ATP + Nicotinate D-ribonucleoside → ADP + H+ + Nicotinate D-ribonucleotide | cytosol | 2.7.1.173 | WP_084411370.1 | -
NT5C: 5'-nucleotidase | H2O + Nicotinate D-ribonucleotide → Phosphate + Nicotinate D-ribonucleoside | cytosol | 3.1.3.5 | - | -